Organism: Rugamonas brunnea. Proteins placed by automatic annotation (unreviewed entries).

Sub-pathway: L-seryl-tRNA(Sec) from L-serine and tRNA(Sec)
Step 1 of 1: serine--tRNA ligase (EC 6.1.1.11). Genes: serS (H3H37_02545, A0A7W2ENV6)
  tRNA(Ser) + L-serine + ATP = L-seryl-tRNA(Ser) + AMP + diphosphate + H(+) [RHEA:12292]
  tRNA(Sec) + L-serine + ATP = L-seryl-tRNA(Sec) + AMP + diphosphate + H(+) [RHEA:42580]

Sub-pathway: selenocysteinyl-tRNA(Sec) from L-seryl-tRNA(Sec) (bacterial route)
Step 1 of 1: L-seryl-tRNA(Sec) selenium transferase (EC 2.9.1.1). Genes: selA (H3H37_11905, A0A7W2ESD9)
  L-seryl-tRNA(Sec) + selenophosphate + H(+) = L-selenocysteinyl-tRNA(Sec) + phosphate [RHEA:22728]

Pathway: selenocysteinyl-tRNA(Sec) biosynthesis (aminoacyl-trna biosynthesis) in Rugamonas brunnea.
